Protoheme biosynthesis in Ureibacillus endophyticus

Class: Porphyrin-containing compound metabolism. Proteins placed by automatic annotation (unreviewed entries).

Member: coproporphyrinogen III oxidase (coproporphyrin-forming) (EC 1.3.3.15). Genes: hemG (D8M03_12620, A0A494YYA8), hemY (D8M03_10220, A0A494Z126)
  coproporphyrinogen III + 3 O2 = coproporphyrin III + 3 H2O2 [RHEA:43436]
Member: coproporphyrin ferrochelatase (EC 4.99.1.9). Genes: hemH (D8M03_10215, A0A494Z182)
  Fe-coproporphyrin III + 2 H(+) = coproporphyrin III + Fe(2+) [RHEA:49572]
